7,8-dihydroneopterin triphosphate biosynthesis in Hylia prasina

Class: Cofactor biosynthesis. Proteins placed by automatic annotation (unreviewed entries).

Sub-pathway: 7,8-dihydroneopterin triphosphate from GTP
Step 1 of 1: GTP cyclohydrolase I (EC 3.5.4.16). Genes: Gch1 (HYLPRA_R05304, A0A7K5W2J9)
  GTP + H2O = 7,8-dihydroneopterin 3'-triphosphate + formate + H(+) [RHEA:17473]
